One subsystem of phaeogem Aureococcus anophagefferens, a genome-scale metabolic model of Aureococcus anophagefferens: 4 reactions and 4 genes.

1. ATP:4-amino-5-hydroxymethyl-2-methylpyrimidine 5-phosphotransferase
   ATP + 4-amino-2-methyl-5-pyrimidinemethanol -> H+ + ADP + 4-amino-2-methyl-5-(phosphooxymethyl)pyrimidine  (cytosol)
   Genes: (EGB07533 and EGB06309) or (EGB02605)

2. ATP:4-amino-2-methyl-5-phosphomethylpyrimidine phosphotransferase
   4-amino-2-methyl-5-(phosphooxymethyl)pyrimidine + ATP -> 4-amino-2-methyl-5-(diphosphooxymethyl)pyrimidine + ADP  (cytosol)
   Genes: (EGB07533 and EGB06309) or (EGB02605)

3. 2-Methyl-4-amino-5-hydroxymethylpyrimidine-diphosphate:4-methyl-5-
   4-methyl-5-(2-phosphooxyethyl)thiazole + 4-amino-2-methyl-5-(diphosphooxymethyl)pyrimidine + H+ -> thiamine phosphate + diphosphate  (cytosol)
   Genes: (EGB07533) or (EGB06309)

4. ATP:4-methyl-5-(2-hydroxyethyl)-thiazole 2-phosphotransferase
   ATP + 5-(2-hydroxyethyl)-4-methylthiazole -> H+ + ADP + 4-methyl-5-(2-phosphooxyethyl)thiazole  (cytosol)
   Genes: EGB06146

Genes: EGB07533, EGB06309, EGB02605, EGB06146

Subsystem: thiamine formation from pyrithiamine and oxythiamine (yeast)